Cell wall organisation > hemicellulose > heteromannan > modification and degradation > mannan O-acetyltransferase (MOAT)
Quercus lobata, MapMan bin assignment (PLAZA 5.0)

Identifier: 21.2.3.2.1
Parent bin: Cell wall organisation > hemicellulose > heteromannan > modification and degradation

Genes assigned to this bin (1):
- LOC115975327 (protein trichome birefringence-like 23)
